Protein modification > glycosylation > N-linked glycosylation > oligosaccharyl transferase (OST) complex > component OST3/6
Elaeis guineensis, MapMan bin assignment (PLAZA 5.0)

Identifier: 18.1.1.5.3
Parent bin: Protein modification > glycosylation > N-linked glycosylation > oligosaccharyl transferase (OST) complex

Genes assigned to this bin (3):
- p5.00_sc00168_p0012
- p5.00_sc00038_p0142
- p5.00_sc00038_p0141
